EMBL GEMs Muricauda antarctica CGMCC 1 12174: Oxidative Phosphorylation
Organism: Muricauda antarctica CGMCC 1 12174
14 reactions and 19 genes.
The model file names no subsystems; reactions are grouped by the subsystem or pathway that their identifiers have in BiGG, VMH, KEGG or MetaCyc, so a group may be only a fragment of its pathway.

1. Cytochrome c oxidase, synechocystis (2 protons)
   4 H+ [cytosol] + 0.5 O2 [periplasm] + 2 Ferrocytochrome c6 [periplasm] -> 2 H+ [periplasm] + H2O [periplasm] + 2 Ferricytochrome c6 [periplasm]
   Genes: WP_072878216.1 and WP_072878218.1 and WP_072878242.1

2. Glycerol-3-phosphate dehydrogenase (ubiquinone-8)
   Glycerol 3-phosphate + Ubiquinone-8 -> Dihydroxyacetone phosphate + Ubiquinol-8  (cytosol)
   Genes: WP_072876205.1

3. Glycerol-3-phosphate dehydrogenase (menaquinone-8)
   Glycerol 3-phosphate + Menaquinone 8 -> Dihydroxyacetone phosphate + Menaquinol 8  (cytosol)
   Genes: WP_072876205.1

4. Glucose dehydrogenase (ubiquinone-8 as acceptor)
   Ubiquinone-8 [cytosol] + D-Glucose [extracellular space] + H2O [extracellular space] -> Ubiquinol-8 [cytosol] + D-Gluconate [extracellular space] + H+ [extracellular space]
   Genes: WP_072876089.1

5. Glucose dehydrogenase (ubiquinone-8 as acceptor) (periplasm)
   Ubiquinone-8 [cytosol] + D-Glucose [periplasm] + H2O [periplasm] -> Ubiquinol-8 [cytosol] + D-Gluconate [periplasm] + H+ [periplasm]
   Genes: WP_072876089.1 or WP_072877904.1

6. L-Lactate dehydrogenase (ubiquinone), EC 1.1.2.3
   L-Lactate + Ubiquinone-8 -> Pyruvate + Ubiquinol-8  (cytosol)
   Genes: WP_072879798.1 or WP_072881537.1

7. L-Lactate dehydrogenase (menaquinone), EC 1.1.2.3
   L-Lactate + Menaquinone 8 -> Menaquinol 8 + Pyruvate  (cytosol)
   Genes: WP_072879798.1 or WP_072881537.1

8. NADH dehydrogenase (menaquinone-8 & 0 protons)
   H+ + Menaquinone 8 + NADH -> Menaquinol 8 + NAD+  (cytosol)
   Genes: WP_072882928.1

9. NADH dehydrogenase (ubiquinone-8 )
   H+ + NADH + Ubiquinone-8 -> NAD+ + Ubiquinol-8  (cytosol)
   Genes: WP_072882928.1

10. Nitrite Reductase (NADH), EC 1.7.1.4
   5 H+ + 3 NADH + Nitrite -> 2 H2O + 3 NAD+ + Ammonium  (cytosol)
   Genes: WP_072879849.1 and WP_072879851.1

11. Thioredoxin reductase (NADPH), EC 1.8.1.9
   H+ + NADPH + Oxidized thioredoxin -> NADP+ + Reduced thioredoxin  (cytosol)
   Genes: WP_072875899.1 or WP_072878169.1 or WP_072878191.1 or WP_072878575.1 or WP_072881001.1 or WP_072882241.1 or (WP_072877983.1 and WP_072882241.1) or (WP_072878191.1 and WP_072882241.1) or (WP_072879595.1 and WP_072882241.1)

12. Glycerol-3-phosphate dehydrogenase (demethylmenaquinone-8), EC 1.1.99.5
   2-Demethylmenaquinone 8 + Glycerol 3-phosphate -> 2-Demethylmenaquinol 8 + Dihydroxyacetone phosphate  (cytosol)
   Genes: WP_072876205.1

13. Trimethylamine N-oxide reductase (demethylmenaquinol 8)
   2-Demethylmenaquinol 8 [cytosol] + H+ [extracellular space] + Trimethylamine N-oxide [extracellular space] -> 2-Demethylmenaquinone 8 [cytosol] + H2O [extracellular space] + Trimethylamine [extracellular space]

14. NADH dehydrogenase (demethylmenaquinone-8 & 0 protons)
   2-Demethylmenaquinone 8 + H+ + NADH -> 2-Demethylmenaquinol 8 + NAD+  (cytosol)
   Genes: WP_072882928.1